Organism: Anaeropeptidivorans aminofermentans M39, genome GCF_940670685.1 (Clostridia); 11 of 18 orthologous groups of one pathway present.

- Pgi, Glucose-6-phosphate isomerase (COG0166; EC 5.3.1.9): NBX03_RS00185 (WP_250228761.1, 469 aa), NBX03_RS04335 (WP_250229529.1, 549 aa)
  alpha-D-glucose 6-phosphate = beta-D-fructose 6-phosphate
- OxdD, Oxalate decarboxylase/archaeal phosphoglucose isomerase (COG2140; EC 5.3.1.9): NBX03_RS04400 (WP_250229538.1, 271 aa)
  alpha-D-glucose 6-phosphate = beta-D-fructose 6-phosphate
- PfkA, 6-phosphofructokinase, ATP- or PPi-dependent (COG0205; EC 2.7.1.11;EC 2.7.1.90): NBX03_RS03730 (WP_250229433.1, 322 aa), NBX03_RS08705 (WP_250227399.1, 409 aa)
  beta-D-fructose 6-phosphate + ATP = beta-D-fructose 1,6-bisphosphate + ADP + H(+); beta-D-fructose 6-phosphate + diphosphate = beta-D-fructose 1,6-bisphosphate + phosphate + H(+)
- RbsK, 6-phosphofructokinase, ribokinase family (COG0524; EC 2.7.1.11): NBX03_RS01215 (WP_250228959.1, 297 aa), NBX03_RS06485 (WP_250229938.1, 303 aa), NBX03_RS10965 (WP_250227818.1, 277 aa), NBX03_RS13505 (WP_250228298.1, 323 aa), NBX03_RS15610 (WP_250228688.1, 303 aa), NBX03_RS15635 (WP_250228693.1, 608 aa)
  beta-D-fructose 6-phosphate + ATP = beta-D-fructose 1,6-bisphosphate + ADP + H(+)
- Fba, Fructose bisphosphate aldolase, class II (COG0191; EC 4.1.2.13): NBX03_RS11935 (WP_250228000.1, 292 aa), NBX03_RS12575 (WP_250228113.1, 315 aa), NBX03_RS14000 (WP_250228394.1, 282 aa), NBX03_RS15270 (WP_250228628.1, 300 aa)
  beta-D-fructose 1,6-bisphosphate = D-glyceraldehyde 3-phosphate + dihydroxyacetone phosphate
- TpiA, Triosephosphate isomerase (COG0149; EC 5.3.1.1): NBX03_RS02090 (WP_250230204.1, 248 aa)
  D-glyceraldehyde 3-phosphate = dihydroxyacetone phosphate
- GapA, Glyceraldehyde-3-phosphate dehydrogenase (COG0057; EC 1.2.1.12): NBX03_RS11445 (WP_250227909.1, 335 aa), NBX03_RS11705 (WP_250230272.1, 415 aa)
  D-glyceraldehyde 3-phosphate + phosphate + NAD(+) = (2R)-3-phospho-glyceroyl phosphate + NADH + H(+)
- Pgk, 3-phosphoglycerate kinase (COG0126; EC 2.7.2.3): NBX03_RS02085 (WP_250229129.1, 396 aa)
  (2R)-3-phosphoglycerate + ATP = (2R)-3-phospho-glyceroyl phosphate + ADP
- GpmI, Phosphoglycerate mutase, BPG-independent (COG0696; EC 5.4.2.12): NBX03_RS02095 (WP_250229130.1, 512 aa)
  (2R)-2-phosphoglycerate = (2R)-3-phosphoglycerate
- Eno, Enolase (COG0148; EC 4.2.1.11): NBX03_RS02100 (WP_250229131.1, 442 aa), NBX03_RS06650 (WP_250229968.1, 429 aa), NBX03_RS06655 (WP_250229969.1, 426 aa)
  (2R)-2-phosphoglycerate = phosphoenolpyruvate + H2O
- PykF, Pyruvate kinase (COG0469; EC 2.7.1.40): NBX03_RS03735 (WP_250229434.1, 586 aa)
  pyruvate + ATP = phosphoenolpyruvate + ADP + H(+)
Not found in this genome: Glk (COG0837), Hxk (COG5026), Pfk2 (COG4809), Fba1 (COG3588), FbaB (COG1830), GpmA (COG0588), ApgM (COG3635)

Pathway or system: Glycolysis.
